A KEGG organism pathway
Organism: Photorhabdus luminescens (Prokaryotes > Bacteria > Enterobacteria > Photorhabdus)
Projected from a reference pathway through KEGG orthologs, so not all of it need apply to this organism.

[Reaction sequence 1]
1) Malonyl-[acyl-carrier protein] => Malonyl-[acp] methyl ester. S-Adenosyl-L-methionine + Malonyl-[acyl-carrier protein] <=> S-Adenosyl-L-homocysteine + Malonyl-[acp] methyl ester (R09543, EC 2.1.1.197). Catalysed by malonyl-CoA O-methyltransferase: bioC (CE143_07680).
2) Malonyl-[acp] methyl ester => 3-Ketoglutaryl-[acp] methyl ester. Malonyl-[acp] methyl ester + Malonyl-[acyl-carrier protein] <=> 3-Ketoglutaryl-[acp] methyl ester + CO2 + Acyl-carrier protein (R10115, EC 2.3.1.179, 2.3.1.41). Catalysed by 3-oxoacyl-[acyl-carrier-protein] synthase I: CE143_16400; 3-oxoacyl-[acyl-carrier-protein] synthase II: CE143_10600, CE143_11330, fabF (CE143_14460), CE143_21830, CE143_23675.
3) 3-Ketoglutaryl-[acp] methyl ester => 3-Hydroxyglutaryl-[acp] methyl ester. 3-Ketoglutaryl-[acp] methyl ester + NADPH + H+ <=> 3-Hydroxyglutaryl-[acp] methyl ester + NADP+ (R10116, EC 1.1.1.100). Catalysed by 3-oxoacyl-[acyl-carrier protein] reductase: CE143_10580, fabG (CE143_14470), CE143_23685, CE143_07935.
4) 3-Hydroxyglutaryl-[acp] methyl ester => Enoylglutaryl-[acp] methyl ester. 3-Hydroxyglutaryl-[acp] methyl ester <=> Enoylglutaryl-[acp] methyl ester + H2O (R10117, EC 4.2.1.59). Catalysed by 3-hydroxyacyl-[acyl-carrier-protein] dehydratase: CE143_10595, fabZ (CE143_03835).
5) Enoylglutaryl-[acp] methyl ester => Glutaryl-[acp] methyl ester. Enoylglutaryl-[acp] methyl ester + NADPH + H+ <=> Glutaryl-[acp] methyl ester + NADP+ (R10118, EC 1.3.1.10). Catalysed by enoyl-[acyl-carrier protein] reductase I: CE143_13160.
6) Glutaryl-[acp] methyl ester => 3-Ketopimeloyl-[acp] methyl ester. Glutaryl-[acp] methyl ester + Malonyl-[acyl-carrier protein] <=> 3-Ketopimeloyl-[acp] methyl ester + CO2 + Acyl-carrier protein (R10119, EC 2.3.1.179, 2.3.1.41). Catalysed by 3-oxoacyl-[acyl-carrier-protein] synthase I: CE143_16400; 3-oxoacyl-[acyl-carrier-protein] synthase II: CE143_10600, CE143_11330, fabF, CE143_21830, CE143_23675.
7) 3-Ketopimeloyl-[acp] methyl ester => 3-Hydroxypimeloyl-[acp] methyl ester. 3-Ketopimeloyl-[acp] methyl ester + NADPH + H+ <=> 3-Hydroxypimeloyl-[acp] methyl ester + NADP+ (R10120, EC 1.1.1.100). Catalysed by 3-oxoacyl-[acyl-carrier protein] reductase: CE143_10580, fabG, CE143_23685, CE143_07935.
8) 3-Hydroxypimeloyl-[acp] methyl ester => Enoylpimeloyl-[acp] methyl ester. 3-Hydroxypimeloyl-[acp] methyl ester <=> Enoylpimeloyl-[acp] methyl ester + H2O (R10121, EC 4.2.1.59). Catalysed by 3-hydroxyacyl-[acyl-carrier-protein] dehydratase: CE143_10595, fabZ.
9) Enoylpimeloyl-[acp] methyl ester => Pimeloyl-[acyl-carrier protein] methyl ester. Enoylpimeloyl-[acp] methyl ester + NADPH + H+ <=> Pimeloyl-[acyl-carrier protein] methyl ester + NADP+ (R10122, EC 1.3.1.10). Catalysed by enoyl-[acyl-carrier protein] reductase I: CE143_13160.
10) Pimeloyl-[acyl-carrier protein] methyl ester => Pimeloyl-[acyl-carrier protein]. Pimeloyl-[acyl-carrier protein] methyl ester + H2O <=> Pimeloyl-[acyl-carrier protein] + Methanol (R09725, EC 3.1.1.85). Catalysed by pimeloyl-[acyl-carrier protein] methyl ester esterase: bioH (CE143_00820).

[Reaction sequence 2]
1) Pimeloyl-[acyl-carrier protein] => 8-Amino-7-oxononanoate. Pimeloyl-[acyl-carrier protein] + L-Alanine <=> 8-Amino-7-oxononanoate + Acyl-carrier protein + CO2 (R10124, EC 2.3.1.47). Catalysed by 8-amino-7-oxononanoate synthase: bioF (CE143_07675).
2) New starting compound: Pimeloyl-CoA => 8-Amino-7-oxononanoate. Pimeloyl-CoA + L-Alanine <=> 8-Amino-7-oxononanoate + CoA + CO2 (R03210, EC 2.3.1.47). Catalysed by 8-amino-7-oxononanoate synthase: bioF.
3) 8-Amino-7-oxononanoate => 7,8-Diaminononanoate. S-Adenosyl-L-methionine + 8-Amino-7-oxononanoate <=> S-Adenosyl-4-methylthio-2-oxobutanoate + 7,8-Diaminononanoate (R03231, EC 2.6.1.62). Catalysed by adenosylmethionine---8-amino-7-oxononanoate aminotransferase: CE143_07665.
4) 7,8-Diaminononanoate => Dethiobiotin. ATP + 7,8-Diaminononanoate + CO2 <=> ADP + Orthophosphate + Dethiobiotin (R03182, EC 6.3.3.3). Catalysed by dethiobiotin synthetase: CE143_07685, CE143_11390.
5) Dethiobiotin => Biotin. Dethiobiotin + Sulfur donor + 2 S-Adenosyl-L-methionine + 2 e- + 2 H+ <=> Biotin + 2 L-Methionine + 2 5'-Deoxyadenosine (R01078, EC 2.8.1.6). Catalysed by biotin synthase: CE143_07670.

[Further reactions]
  8-Amino-7-(carboxyamino)nonanoate => Dethiobiotin. 8-Amino-7-(carboxyamino)nonanoate + ATP <=> Dethiobiotin + ADP + Orthophosphate (R12934, EC 6.3.3.3). Catalysed by dethiobiotin synthetase: CE143_07685, CE143_11390.
  Biotin => Biotinyl-5'-AMP. ATP + Biotin <=> Diphosphate + Biotinyl-5'-AMP (R01074, EC 6.3.4.15). Catalysed by BirA family transcriptional regulator, biotin operon repressor / biotin---[acetyl-CoA-carboxylase] ligase: CE143_24015.
  Biotinyl-5'-AMP => Holo-[carboxylase]. Biotinyl-5'-AMP + Apo-[carboxylase] <=> AMP + Holo-[carboxylase] (R05145, EC 6.3.4.15). Catalysed by BirA family transcriptional regulator, biotin operon repressor / biotin---[acetyl-CoA-carboxylase] ligase: CE143_24015.

The pathway described above: Biotin metabolism - Photorhabdus luminescens
KEGG pathway plui00780
Class: Metabolism > Metabolism of cofactors and vitamins

[Modules complete in this genome]
  Biotin biosynthesis, pimeloyl-ACP/CoA => biotin (M00123)
  Pimeloyl-ACP biosynthesis, BioC-BioH pathway, malonyl-ACP => pimeloyl-ACP (M00572)
